Lysine biosynthesis in Romboutsia sp. CE17

Genome GCF_012317385.1 (Clostridia); 9 of 12 orthologous groups present.

- MetL1, Aspartate kinase (COG0527; EC 2.7.2.4): HF520_RS06785 (WP_168573296.1, 398 aa), HF520_RS08850 (WP_168573674.1, 403 aa)
  L-aspartate + ATP = 4-phospho-L-aspartate + ADP
- Asd, Aspartate-semialdehyde dehydrogenase (COG0136; EC 1.2.1.11): HF520_RS15060 (WP_168574688.1, 332 aa)
  L-aspartate 4-semialdehyde + phosphate + NADP(+) = 4-phospho-L-aspartate + NADPH + H(+)
- DapA, 4-hydroxy-tetrahydrodipicolinate synthase (COG0329; EC 4.3.3.7): HF520_RS00100 (WP_168572101.1, 305 aa), HF520_RS01700 (WP_168572384.1, 304 aa), HF520_RS15055 (WP_168574687.1, 298 aa)
  L-aspartate 4-semialdehyde + pyruvate = (2S,4S)-4-hydroxy-2,3,4,5-tetrahydrodipicolinate + H2O + H(+)
- DapB, 4-hydroxy-tetrahydrodipicolinate reductase (COG0289; EC 1.17.1.8): HF520_RS15050 (WP_168574686.1, 247 aa)
  (1) (S)-2,3,4,5-tetrahydrodipicolinate + NAD(+) + H2O = (2S,4S)-4-hydroxy-2,3,4,5-tetrahydrodipicolinate + NADH + H(+). (2) (S)-2,3,4,5-tetrahydrodipicolinate + NADP(+) + H2O = (2S,4S)-4-hydroxy-2,3,4,5-tetrahydrodipicolinate + NADPH + H(+)
- DapD, Tetrahydrodipicolinate N-succinyltransferase (COG2171; EC 2.3.1.117): HF520_RS15045 (WP_168574685.1, 238 aa)
  (S)-2,3,4,5-tetrahydrodipicolinate + succinyl-CoA + H2O = (S)-2-succinylamino-6-oxoheptanedioate + CoA
- AbgB, N-acetyldiaminopimelate deacetylase (COG1473; EC 3.5.1.47): HF520_RS00135 (WP_168572108.1, 388 aa), HF520_RS02185 (WP_168572471.1, 395 aa), HF520_RS05175 (WP_168573014.1, 437 aa), HF520_RS06875 (WP_168573314.1, 435 aa), HF520_RS08335 (WP_168573584.1, 375 aa), HF520_RS12950 (WP_168574390.1, 388 aa), HF520_RS15070 (WP_168574690.1, 372 aa)
  N-acetyl-(2S,6S)-2,6-diaminopimelate + H2O = (2S,6S)-2,6-diaminopimelate + acetate
- DapF, Diaminopimelate epimerase (COG0253; EC 5.1.1.7): HF520_RS09805 (WP_168573856.1, 276 aa)
  (2S,6S)-2,6-diaminopimelate = meso-2,6-diaminopimelate
- LysA, Diaminopimelate decarboxylase (COG0019; EC 4.1.1.20): HF520_RS06780 (WP_168573295.1, 431 aa)
  meso-2,6-diaminopimelate + H(+) = L-lysine + CO2
- ARO8, 2-aminoadipate aminotransferase (COG1167; EC 2.6.1.39): HF520_RS02675 (WP_168572556.1, 471 aa), HF520_RS08135 (WP_168573547.1, 486 aa)
  L-2-aminoadipate + 2-oxoglutarate = 2-oxoadipate + L-glutamate
Not found in this genome: LysX (COG0189), Lys2b (COG3320), Saccharopine reductase (COG1748)
